Organism: Lentzea albidocapillata. Proteins placed by automatic annotation (unreviewed entries).

Other members. Genes: SAMN05660733_03663 (A0A1W2E4F0), SAMN05660733_05101 (A0A1W2F5X6)

Pathway: phospholipid metabolism (lipid metabolism) in Lentzea albidocapillata.
